Cell division > meiotic recombination > DNA strand exchange > recombinase (DMC1)
Solanum lycopersicum, MapMan bin assignment (MapMan store resource 539)

Identifier: 13.3.4.1
Parent bin: Cell division > meiotic recombination > DNA strand exchange

Genes assigned to this bin (1):
- Solyc09g082790
